MapMan bin: Lipid metabolism > lipid degradation > sphingolipid degradation > sphingosine-1-phosphate lyase
Species: Oropetium thomaeum
Database: MapMan bin assignment (PLAZA 5.0)
Identifier: 5.7.5.4
Parent bin: Lipid metabolism > lipid degradation > sphingolipid degradation

Genes assigned to this bin (1):
- Ot_Chr3_g09793
